MapMan bin: Amino acid metabolism > degradation > arginine
Species: Triticum aestivum
Database: MapMan bin assignment (PLAZA 5.0)
Identifier: 4.2.1
Parent bin: Amino acid metabolism > degradation
Child terms with annotated genes: Amino acid metabolism > degradation > arginine > arginase (2); Amino acid metabolism > degradation > arginine > urease (3); Amino acid metabolism > degradation > arginine > urease accessory protein activities (10)

Amino acid metabolism > degradation > arginine > arginase (2):
- LOC123043237 (arginase 1, mitochondrial)
- LOC123187054 (arginase 1, mitochondrial-like)

Amino acid metabolism > degradation > arginine > urease (3):
- LOC123105703 (urease)
- LOC123114035 (urease)
- LOC123123525 (urease)

Amino acid metabolism > degradation > arginine > urease accessory protein activities (10):
LOC123068463, LOC123130489, LOC123132420, LOC123133984, LOC123136503, LOC123141353, LOC123143993, LOC123146162, LOC123183129, TraesCS6A03G0335600
